Organism: Phaeodactylum tricornutum CCAP 1055/1. Proteins placed by automatic annotation (unreviewed entries).

Sub-pathway: CTP from UDP
Step 2 of 2: CTP synthase (glutamine hydrolyzing) (EC 6.3.4.2). Genes: PHATRDRAFT_50034 (B7GCP7)
  UTP + L-glutamine + ATP + H2O = CTP + L-glutamate + ADP + phosphate + 2 H(+) [RHEA:26426]

Pathway: CTP biosynthesis via de novo pathway (pyrimidine metabolism) in Phaeodactylum tricornutum CCAP 1055/1.
